A KEGG organism pathway
Organism: Paludibacter propionicigenes (Prokaryotes > Bacteria > Bacteroidota > Paludibacter)
Genes are placed on KEGG's reference pathway by orthology. The organism may not use every step.

## Reactions
  UDP-N-acetyl-alpha-D-glucosamine => UDP-N-acetyl-3-(1-carboxyvinyl)-D-glucosamine. Phosphoenolpyruvate + UDP-N-acetyl-alpha-D-glucosamine <=> UDP-N-acetyl-3-(1-carboxyvinyl)-D-glucosamine + Orthophosphate (R00660, EC 2.5.1.7). Catalysed by UDP-N-acetylglucosamine 1-carboxyvinyltransferase: Palpr_0924.
  UDP-N-acetyl-3-(1-carboxyvinyl)-D-glucosamine => UDP-N-acetylmuramate. UDP-N-acetylmuramate + NAD+ <=> UDP-N-acetyl-3-(1-carboxyvinyl)-D-glucosamine + NADH + H+ (R03191, EC 1.3.1.98). Catalysed by UDP-N-acetylmuramate dehydrogenase: Palpr_0004.
  UDP-N-acetylmuramate => UDP-N-acetylmuramoyl-L-alanine. ATP + UDP-N-acetylmuramate + L-Alanine <=> ADP + Orthophosphate + UDP-N-acetylmuramoyl-L-alanine (R03193, EC 6.3.2.8). Catalysed by UDP-N-acetylmuramate--alanine ligase: Palpr_2629, Palpr_1498.
  UDP-N-acetylmuramoyl-L-alanine => UDP-N-acetylmuramoyl-L-alanyl-D-glutamate. ATP + UDP-N-acetylmuramoyl-L-alanine + D-Glutamate <=> ADP + Orthophosphate + UDP-N-acetylmuramoyl-L-alanyl-D-glutamate (R02783, EC 6.3.2.9). Catalysed by UDP-N-acetylmuramoylalanine--D-glutamate ligase: Palpr_1501.
  UDP-N-acetylmuramoyl-L-alanyl-gamma-D-glutamyl-L-lysine + D-Alanyl-D-alanine => UDPMurNAc(oyl-L-Ala-D-gamma-Glu-L-Lys-D-Ala-D-Ala). ATP + UDP-N-acetylmuramoyl-L-alanyl-gamma-D-glutamyl-L-lysine + D-Alanyl-D-alanine <=> ADP + Orthophosphate + UDPMurNAc(oyl-L-Ala-D-gamma-Glu-L-Lys-D-Ala-D-Ala) (R04573, EC 6.3.2.10). Catalysed by Alr-MurF fusion protein: Palpr_0535; UDP-N-acetylmuramoyl-tripeptide--D-alanyl-D-alanine ligase: Palpr_2622.
  UDPMurNAc(oyl-L-Ala-D-gamma-Glu-L-Lys-D-Ala-D-Ala) + di-trans,poly-cis-Undecaprenyl phosphate => MurAc(oyl-L-Ala-D-gamma-Glu-L-Lys-D-Ala-D-Ala)-diphospho-undecaprenol. UDPMurNAc(oyl-L-Ala-D-gamma-Glu-L-Lys-D-Ala-D-Ala) + di-trans,poly-cis-Undecaprenyl phosphate <=> UMP + MurAc(oyl-L-Ala-D-gamma-Glu-L-Lys-D-Ala-D-Ala)-diphospho-undecaprenol (R05629, EC 2.7.8.13). Catalysed by phospho-N-acetylmuramoyl-pentapeptide-transferase: Palpr_1502.
  MurAc(oyl-L-Ala-D-gamma-Glu-L-Lys-D-Ala-D-Ala)-diphospho-undecaprenol => Undecaprenyl-diphospho-N-acetylmuramoyl-(N-acetylglucosamine)-L-alanyl-gamma-D-glutamyl-L-lysyl-D-alanyl-D-alanine. MurAc(oyl-L-Ala-D-gamma-Glu-L-Lys-D-Ala-D-Ala)-diphospho-undecaprenol + UDP-N-acetyl-alpha-D-glucosamine <=> Undecaprenyl-diphospho-N-acetylmuramoyl-(N-acetylglucosamine)-L-alanyl-gamma-D-glutamyl-L-lysyl-D-alanyl-D-alanine + UDP (R05662, EC 2.4.1.227). Catalysed by UDP-N-acetylglucosamine--N-acetylmuramyl-(pentapeptide) pyrophosphoryl-undecaprenol N-acetylglucosamine transferase: Palpr_1499.
  UDP-N-acetylmuramoyl-L-alanyl-D-glutamate => UDP-N-acetylmuramoyl-L-alanyl-gamma-D-glutamyl-meso-2,6-diaminopimelate. ATP + UDP-N-acetylmuramoyl-L-alanyl-D-glutamate + meso-2,6-Diaminoheptanedioate <=> ADP + Orthophosphate + UDP-N-acetylmuramoyl-L-alanyl-gamma-D-glutamyl-meso-2,6-diaminopimelate (R02788, EC 6.3.2.13). Catalysed by UDP-N-acetylmuramoyl-L-alanyl-D-glutamate--2,6-diaminopimelate ligase: Palpr_1503.
  UDP-N-acetylmuramoyl-L-alanyl-gamma-D-glutamyl-meso-2,6-diaminopimelate + D-Alanyl-D-alanine => UDP-N-acetylmuramoyl-L-alanyl-D-glutamyl-6-carboxy-L-lysyl-D-alanyl-D-alanine. ATP + UDP-N-acetylmuramoyl-L-alanyl-gamma-D-glutamyl-meso-2,6-diaminopimelate + D-Alanyl-D-alanine <=> ADP + Orthophosphate + UDP-N-acetylmuramoyl-L-alanyl-D-glutamyl-6-carboxy-L-lysyl-D-alanyl-D-alanine (R04617, EC 6.3.2.10). Catalysed by Alr-MurF fusion protein: Palpr_0535; UDP-N-acetylmuramoyl-tripeptide--D-alanyl-D-alanine ligase: Palpr_2622.
  UDP-N-acetylmuramoyl-L-alanyl-D-glutamyl-6-carboxy-L-lysyl-D-alanyl-D-alanine + di-trans,poly-cis-Undecaprenyl phosphate => Undecaprenyl-diphospho-N-acetylmuramoyl-L-alanyl-D-glutamyl-meso-2,6-diaminopimeloyl-D-alanyl-D-alanine. UDP-N-acetylmuramoyl-L-alanyl-D-glutamyl-6-carboxy-L-lysyl-D-alanyl-D-alanine + di-trans,poly-cis-Undecaprenyl phosphate <=> UMP + Undecaprenyl-diphospho-N-acetylmuramoyl-L-alanyl-D-glutamyl-meso-2,6-diaminopimeloyl-D-alanyl-D-alanine (R05630, EC 2.7.8.13). Catalysed by phospho-N-acetylmuramoyl-pentapeptide-transferase: Palpr_1502.
  Undecaprenyl-diphospho-N-acetylmuramoyl-L-alanyl-D-glutamyl-meso-2,6-diaminopimeloyl-D-alanyl-D-alanine => Undecaprenyl-diphospho-N-acetylmuramoyl-(N-acetylglucosamine)-L-alanyl-D-glutamyl-meso-2,6-diaminopimeloyl-D-alanyl-D-alanine. Undecaprenyl-diphospho-N-acetylmuramoyl-L-alanyl-D-glutamyl-meso-2,6-diaminopimeloyl-D-alanyl-D-alanine + UDP-N-acetyl-alpha-D-glucosamine <=> Undecaprenyl-diphospho-N-acetylmuramoyl-(N-acetylglucosamine)-L-alanyl-D-glutamyl-meso-2,6-diaminopimeloyl-D-alanyl-D-alanine + UDP (R05032, EC 2.4.1.227). Catalysed by UDP-N-acetylglucosamine--N-acetylmuramyl-(pentapeptide) pyrophosphoryl-undecaprenol N-acetylglucosamine transferase: Palpr_1499.
  UDP-N-acetyl-3-(1-carboxyvinyl)-D-glucosamine => UDP-N-acetylmuramate. UDP-N-acetylmuramate + NADP+ <=> UDP-N-acetyl-3-(1-carboxyvinyl)-D-glucosamine + NADPH + H+ (R03192, EC 1.3.1.98). Catalysed by UDP-N-acetylmuramate dehydrogenase: Palpr_0004.
  D-Alanine <=> D-Alanyl-D-alanine. ATP + 2 D-Alanine <=> ADP + Orthophosphate + D-Alanyl-D-alanine (R01150, EC 6.3.2.4). Catalysed by D-alanine-D-alanine ligase: Palpr_2072.
  trans,trans-Farnesyl diphosphate => di-trans,poly-cis-Undecaprenyl diphosphate. trans,trans-Farnesyl diphosphate + 8 Isopentenyl diphosphate <=> di-trans,poly-cis-Undecaprenyl diphosphate + 8 Diphosphate (R06447, EC 2.5.1.31). Catalysed by undecaprenyl diphosphate synthase: Palpr_1443.
  di-trans,poly-cis-Undecaprenyl diphosphate => di-trans,poly-cis-Undecaprenyl phosphate. di-trans,poly-cis-Undecaprenyl diphosphate + H2O <=> di-trans,poly-cis-Undecaprenyl phosphate + Orthophosphate (R05627, EC 3.6.1.27). Catalysed by undecaprenyl-diphosphatase: Palpr_1243; undecaprenyl-diphosphatase: Palpr_1160.

## Other genes on the map
  Palpr_0160: monofunctional biosynthetic peptidoglycan transglycosylase [K03814; EC 2.4.99.28]
  Palpr_0605: Peptidoglycan glycosyltransferase [K05366; EC 2.4.99.28, 3.4.16.4]
  Palpr_1238: Peptidoglycan glycosyltransferase [K05366; EC 2.4.99.28, 3.4.16.4]
  Palpr_2060: peptidoglycan glycosyltransferase [K05515; EC 3.4.16.4]
  Palpr_1504: Peptidoglycan glycosyltransferase [K03587; EC 3.4.16.4]
  Palpr_1665: D-alanyl-D-alaninecarboxypeptidase/D-alanyl-D-alanine-endopeptidase [K07259; EC 3.4.16.4, 3.4.21.-]

This pathway is Peptidoglycan biosynthesis - Paludibacter propionicigenes.
KEGG pathway ppn00550
Class: Metabolism > Glycan biosynthesis and metabolism
